# Protein translocation > endoplasmic reticulum > co-translational insertion system > SRP (signal recognition particle) complex > component SRP68

Organism: Oryza alta
Source: MapMan bin assignment (PLAZA 5.0)

Genes assigned to this bin (2):
- GWHGAZTO047878
- GWHGAZTO094510

Identifier: 23.3.1.1.6
Parent bin: Protein translocation > endoplasmic reticulum > co-translational insertion system > SRP (signal recognition particle) complex
